A KEGG organism pathway
Organism: Arthrobacter citreus (Prokaryotes > Bacteria > Actinomycetota > Arthrobacter)
Projected from a reference pathway through KEGG orthologs, so not all of it need apply to this organism.

Genes
* dnaK (HPK19_24035): molecular chaperone DnaK [K04043]
* groL (HPK19_19220): chaperonin GroEL [K04077; EC 5.6.1.7]

Name of this pathway: Integrated stress response (ISR) signaling pathway - Arthrobacter citreus
KEGG pathway acit04156
Class: Cellular Processes > Cell growth and death
